7-cyano-7-deazaguanine biosynthesis in Marisediminitalea alba

Class: Purine metabolism. Proteins placed by automatic annotation (unreviewed entries).

Member: 6-carboxytetrahydropterin synthase (EC 4.1.2.50). Genes: C6Y40_13900 (A0A2S9V938)
  7,8-dihydroneopterin 3'-triphosphate + H2O = 6-carboxy-5,6,7,8-tetrahydropterin + triphosphate + acetaldehyde + 2 H(+) [RHEA:27966]
Member: 7-carboxy-7-deazaguanine synthase (EC 4.3.99.3). Genes: queE (C6Y40_23140, A0A2S9V438)
  6-carboxy-5,6,7,8-tetrahydropterin + H(+) = 7-carboxy-7-carbaguanine + NH4(+) [RHEA:27974]
Member: 7-cyano-7-deazaguanine synthase (EC 6.3.4.20). Genes: queC (C6Y40_23135, A0A2S9V494)
  7-carboxy-7-carbaguanine + NH4(+) + 2 ATP = 7-cyano-7-carbaguanine + 2 AMP + 2 diphosphate + 2 H(+) [RHEA:27982]
